Organism: Setaria viridis
Source: MapMan bin assignment (PLAZA 5.0)

Genes assigned to this bin (2):
- LOC117866178 (target of rapamycin complex subunit LST8)
- LOC117837514 (target of rapamycin complex subunit LST8)

MapMan bin: Multi-process regulation > TOR (Target Of Rapamycin) signalling > TORC complex > regulatory component LST8
Identifier: 27.10.1.3
Parent bin: Multi-process regulation > TOR (Target Of Rapamycin) signalling > TORC complex
